Urea cycle in Tepidicella xavieri

Class: Nitrogen metabolism. Proteins placed by automatic annotation (unreviewed entries).

Sub-pathway: L-ornithine and urea from L-arginine
Step 1 of 1: arginase (EC 3.5.3.1). Genes: DFR43_103107 (A0A4R6UGM1)
  L-arginine + H2O = urea + L-ornithine [RHEA:20569]
